Organism: Trochodendron aralioides
Source: MapMan bin assignment (PLAZA 5.0)

Genes assigned to this bin (8):
TAR191G0001, TAR371G0111, TAR371G0542, TAR371G1158, TAR381G0349, TAR625G1389, TAR626G0471, TAR636G2546

MapMan bin: Redox homeostasis > thiol-based redox regulation > thioredoxin activities > nucleoredoxin
Identifier: 10.4.3.8
Parent bin: Redox homeostasis > thiol-based redox regulation > thioredoxin activities
